CMP-3-deoxy-D-manno-octulosonate biosynthesis in Pseudoxanthomonas taiwanensis J19

Class: Nucleotide-sugar biosynthesis. Proteins placed by automatic annotation (unreviewed entries).

Sub-pathway: CMP-3-deoxy-D-manno-octulosonate from 3-deoxy-D-manno-octulosonate and CTP
Step 1 of 1: 3-deoxy-manno-octulosonate cytidylyltransferase (EC 2.7.7.38). Genes: kdsB (L613_004500000140, A0A562DGZ4)
  3-deoxy-alpha-D-manno-oct-2-ulosonate + CTP = CMP-3-deoxy-beta-D-manno-octulosonate + diphosphate [RHEA:23448]
